Organism: Methylobacter tundripaludum. Proteins placed by automatic annotation (unreviewed entries).

Sub-pathway: UDP from UMP (UMPK route)
Step 1 of 1: UMP kinase (EC 2.7.4.22). Genes: pyrH (B0F88_110120, A0A2S6GVT9)
  UMP + ATP = UDP + ADP [RHEA:24400]

Sub-pathway: CTP from UDP
Step 2 of 2: CTP synthase (glutamine hydrolyzing) (EC 6.3.4.2). Genes: B0F88_10832 (A0A2S6GZU1)
  UTP + L-glutamine + ATP + H2O = CTP + L-glutamate + ADP + phosphate + 2 H(+) [RHEA:26426]
Step 2 of 2: CTP synthase (glutamine hydrolyzing) (EC 6.3.4.2). Genes: pyrG (B0F88_11630, A0A2S6GMW7)
  UTP + L-glutamine + ATP + H2O = CTP + L-glutamate + ADP + phosphate + 2 H(+) [RHEA:26426]
  UTP + NH4(+) + ATP = CTP + ADP + phosphate + 2 H(+) [RHEA:16597]
  L-glutamine + H2O = L-glutamate + NH4(+) [RHEA:15889]

Pathway: CTP biosynthesis via de novo pathway (pyrimidine metabolism) in Methylobacter tundripaludum.
